Fatty Acid Metabolism in Carboxydothermus hydrogenoformans Z 2901
Subsystem of EMBL GEMs Carboxydothermus hydrogenoformans Z 2901, a genome-scale metabolic model of Carboxydothermus hydrogenoformans Z 2901. It holds 3 reactions.
The model file names no subsystems; reactions are grouped by the subsystem or pathway that their identifiers have in BiGG, VMH, KEGG or MetaCyc, so a group may be only a fragment of its pathway.

1. PLIPA1E160, EC 3.1.1.32
   H2O + Phosphatidylethanolamine (dihexadecanoyl, n-C16:0) -> 2-Acyl-sn-glycero-3-phosphoethanolamine (n-C16:0) + H+ + Hexadecanoate (n-C16:0)  (cytosol)

2. PLIPA1E180, EC 3.1.1.32
   H2O + Phosphatidylethanolamine (dioctadecanoyl, n-C18:0) -> 2-Acyl-sn-glycero-3-phosphoethanolamine (n-C18:0) + H+ + Octadecanoate (n-C18:0)  (cytosol)

3. Fatty acid oxidation (octadecanoate)
   ATP + 9 CoA + 8 FAD + 8 H2O + 8 NAD+ + Octadecanoate (n-C18:0) -> 9 Acetyl-CoA + AMP + 8 FADH2 + 8 H+ + 8 NADH + Diphosphate  (cytosol)